Carbohydrate-active enzymes of one genome, by CAZy family (locus or protein name [GenBank protein]).
Glycoside Hydrolases (GH) in 26 proteins; GlycosylTransferases (GT) in 92 proteins; Carbohydrate Esterases (CE) in 4 proteins; Carbohydrate-Binding Modules (CBM) in 8 proteins

GH3 (1): PCC8801_1218 [ACK65284.1]
GH10 (1): PCC8801_0316 [ACK64415.1]
GH13 (4): PCC8801_1944 [ACK65982.1]; PCC8801_1395 [ACK65455.1]; PCC8801_2108 [ACK66140.1]; PCC8801_2728 [ACK66729.1]
GH15 (1): PCC8801_3146 [ACK67126.1]
GH23 (1): PCC8801_2410 [ACK66421.1]
GH37 (1): PCC8801_1396 [ACK65456.1]
GH38 (1): PCC8801_2444 [ACK66455.1]
GH57 (2): PCC8801_1304 [ACK65369.1]; PCC8801_3153 [ACK67132.1]
GH77 (1): PCC8801_1690 [ACK65740.1]
GH88 (1): PCC8801_3737 [ACK67690.1]
GH102 (1): PCC8801_1368 [ACK65429.1]
GH104 (1): PCC8801_1543 [ACK65596.1]
GH116 (1): PCC8801_2201 [ACK66229.1]
GH148 (1): PCC8801_1722 [ACK65769.1]
GHnc (1): PCC8801_0399 [ACK64497.1]
GT1 (2): PCC8801_0690 [ACK64775.1]; PCC8801_4270 [ACK68193.1]
GT2 (29): PCC8801_4242 [ACK68166.1]; PCC8801_0011 [ACK64118.1]; PCC8801_0044 [ACK64151.1]; PCC8801_0385 [ACK64483.1]; PCC8801_0599 [ACK64687.1]; PCC8801_1152 [ACK65222.1]; PCC8801_1214 [ACK65281.1]; PCC8801_1425 [ACK65482.1]; PCC8801_2061 [ACK66093.1]; PCC8801_2107 [ACK66139.1]; PCC8801_2191 [ACK66219.1]; PCC8801_2476 [ACK66485.1]; PCC8801_3169 [ACK67148.1]; PCC8801_3328 [ACK67298.1]; PCC8801_3565 [ACK67528.1]; PCC8801_3719 [ACK67674.1]; PCC8801_3745 [ACK67697.1]; PCC8801_3886 [ACK67835.1]; PCC8801_4380 [ACK68302.1]; PCC8801_4382 [ACK68304.1]; PCC8801_4438 [ACK68359.1]; PCC8801_0047 [ACK64154.1]; PCC8801_0709 [ACK64793.1]; PCC8801_0710 [ACK64794.1]; PCC8801_1736 (probable fragment) [ACK65783.1]; PCC8801_3567 [ACK67530.1]; PCC8801_3748 [ACK67700.1]; PCC8801_3832 [ACK67782.1]; PCC8801_3881 [ACK67830.1]
GT2+GT4 (1): PCC8801_2933 [ACK66929.1]
GT4 (27): PCC8801_1034 [ACK65109.1]; PCC8801_3612 [ACK67574.1]; PCC8801_2192 [ACK66220.1]; PCC8801_0051 [ACK64158.1]; PCC8801_0300 [ACK64400.1]; PCC8801_1151 [ACK65221.1]; PCC8801_1486 [ACK65542.1]; PCC8801_2316 [ACK66332.1]; PCC8801_2385 [ACK66396.1]; PCC8801_2781 [ACK66782.1]; PCC8801_2824 [ACK66823.1]; PCC8801_2932 [ACK66928.1]; PCC8801_3387 [ACK67355.1]; PCC8801_3566 [ACK67529.1]; PCC8801_3880 [ACK67829.1]; PCC8801_4192 [ACK68122.1]; PCC8801_4271 [ACK68194.1]; PCC8801_4272 [ACK68195.1]; PCC8801_0045 [ACK64152.1]; PCC8801_0197 [ACK64301.1]; PCC8801_2313 [ACK66331.1]; PCC8801_2594 [ACK66599.1]; PCC8801_3357 [ACK67326.1]; PCC8801_3359 [ACK67328.1]; PCC8801_3362 [ACK67330.1]; PCC8801_4413 [ACK68335.1]; PCC8801_4431 (fragment) [ACK68353.1]
GT4+GT2+GT2 (1): PCC8801_0906 [ACK64983.1]
GT5 (2): PCC8801_0845 [ACK64925.1]; PCC8801_1128 [ACK65198.1]
GT8 (1): PCC8801_2193 [ACK66221.1]
GT9 (1): PCC8801_0618 [ACK64706.1]
GT19 (1): PCC8801_1664 [ACK65715.1]
GT21 (1): PCC8801_0746 [ACK64830.1]
GT26 (3): PCC8801_1827 [ACK65870.1]; PCC8801_3363 [ACK67331.1]; PCC8801_3614 [ACK67576.1]
GT28 (1): PCC8801_4117 [ACK68049.1]
GT35 (2): PCC8801_2334 [ACK66350.1]; PCC8801_3391 [ACK67359.1]
GT39 (1): PCC8801_2306 [ACK66325.1]
GT41 (1): PCC8801_3536 [ACK67501.1]
GT41+GT2 (1): PCC8801_3267 [ACK67240.1]
GT51 (3): PCC8801_1919 [ACK65957.1]; PCC8801_0220 [ACK64323.1]; PCC8801_1342 [ACK65404.1]
GT83 (3): PCC8801_1411 [ACK65469.1]; PCC8801_2518 [ACK66526.1]; PCC8801_3228 [ACK67203.1]
GT119 (2): PCC8801_4069 [ACK68005.1]; PCC8801_2753 [ACK66754.1]
GT121 (1): PCC8801_4227 [ACK68152.1]
GTnc (3): PCC8801_1150 [ACK65220.1]; PCC8801_3256 [ACK67229.1]; PCC8801_3384 [ACK67352.1]
GTnc+GT2 (1): PCC8801_3255 [ACK67228.1]
CE4 (2): PCC8801_0771 [ACK64853.1]; PCC8801_3798 [ACK67748.1]
CE9 (1): PCC8801_2165 [ACK66193.1]
CE11 (1): PCC8801_0353 [ACK64451.1]
CBM20 (1): PCC8801_2137 [ACK66169.1]
CBM26+GH13 (1): PCC8801_4158 [ACK68090.1]
CBM48+GH13 (6): PCC8801_0452 [ACK64548.1]; PCC8801_1045 [ACK65120.1]; PCC8801_1394 [ACK65454.1]; PCC8801_2353 [ACK66366.1]; PCC8801_3083 [ACK67064.1]; PCC8801_0647 [ACK64734.1]

Together, these records describe Rippkaea orientalis PCC 8801.